MapMan bin: Multi-process regulation > phosphatidylinositol and inositol phosphate system > biosynthesis > inositol phosphate kinase activities > bifunctional inositol pyrophosphate kinase and phosphatase (VIP)
Species: Beta vulgaris subsp. vulgaris
Database: MapMan bin assignment (MapMan store resource 534)
Identifier: 27.6.1.5.5
Parent bin: Multi-process regulation > phosphatidylinositol and inositol phosphate system > biosynthesis > inositol phosphate kinase activities

Genes assigned to this bin (1):
- bv2_040500_uums
